Organism: Homo sapiens
Evidence: text mining, prediction, high-throughput screens or automatic expansion of pathway diagrams; not curated as such by hand

Text-mined or predicted regulation:
Transcription factors without a cited paper, each regulates transcription of [this gene product]: CEBPA, CTCF, E2F4, EGR1, ESR1, ETS1, FOS, GATA3, HNF4A, MITF, PRDM14, STAT1, TAL1, TFAP2C, VDR [PAZAR, DoRothEA confidence D]; FOXA1 [JASPAR, PAZAR, DoRothEA confidence C]; POU2F2 [ENCODE-proximal]; SPI1 [ENCODE-proximal, PAZAR, DoRothEA confidence D]; ZNF263 [ARACNe-GTEx, PAZAR, DoRothEA confidence D]

Target: PRKRIP1
Identifier: Q9H875
Protein name: PRKR-interacting protein 1